Organism: Oryza sativa Japonica Group
Source: MapMan bin assignment (MapMan store resource 541)

Genes assigned to this bin (1):
- LOC4327627 (protein CHLOROPLAST ENHANCING STRESS TOLERANCE, chloroplastic-like)

MapMan bin: Photosynthesis > photophosphorylation > photosystem I > assembly and maintenance > assembly factor (Y3IP1)
Identifier: 1.1.4.3.6
Parent bin: Photosynthesis > photophosphorylation > photosystem I > assembly and maintenance
